# KN538686.1_FG084 targets

Organism: Oryza longistaminata
Source: PlantRegMap
Method: promoter motif matches that lie in conserved elements or pass the FunTFBS conservation filter

Targets with a functional binding site (FunTFBS) (8):
KN539381.1_FG001 KN538902.1_FG024 KN539570.1_FG005 KN540596.1_FG004 KN538803.1_FG037 KN540017.1_FG001 KN541140.1_FG001 KN540692.1_FG001

Targets with a motif in a conserved element (33):
KN538683.1_FG039, KN538692.1_FG044, KN538700.1_FG006, KN538757.1_FG007, KN538757.1_FG043, KN538762.1_FG011, KN538776.1_FG014, KN538789.1_FG002, KN538806.1_FG007, KN538814.1_FG053, KN538826.1_FG008, KN538833.1_FG006, KN538834.1_FG005, KN538837.1_FG034, KN538865.1_FG017, KN538896.1_FG021, KN538897.1_FG021, KN538960.1_FG012, KN539020.1_FG001, KN539210.1_FG006, KN539281.1_FG013, KN539308.1_FG001, KN539308.1_FG008, KN539308.1_FG010, KN539580.1_FG007,
KN539701.1_FG004, KN539828.1_FG008, KN539858.1_FG001, KN540070.1_FG001, KN541566.1_FG002, KN541852.1_FG003, KN542268.1_FG001, KN542816.1_FG002
